Organism: Caballeronia glebae. Proteins placed by automatic annotation (unreviewed entries).

Sub-pathway: dUMP from dCTP (dUTP route)
Step 1 of 2: dCTP deaminase (EC 3.5.4.13). Genes: dcd (AWB82_05328, A0A158CF28)
  dCTP + H2O + H(+) = dUTP + NH4(+) [RHEA:22680]
Step 2 of 2: dUTP diphosphatase (EC 3.6.1.23). Genes: dut (AWB82_04028, A0A158BHX2)
  dUTP + H2O = dUMP + diphosphate + H(+) [RHEA:10248]

Pathway: dUMP biosynthesis (pyrimidine metabolism) in Caballeronia glebae.
